Protein translocation > peroxisome > importomer translocation system > cargo-receptor docking complex > component Pex14
Physcomitrium patens, MapMan bin assignment (PLAZA 5.0)

Identifier: 23.4.1.2.2
Parent bin: Protein translocation > peroxisome > importomer translocation system > cargo-receptor docking complex

Genes assigned to this bin (2):
- LOC112286380 (peroxisomal membrane protein PEX14)
- LOC112292151 (peroxisomal membrane protein PEX14)
